DNA replication in Colocasia esculenta

Class: Genetic information processing. Proteins placed by automatic annotation (unreviewed entries).

Member: ribonucleoside-diphosphate reductase (EC 1.17.4.1). Genes: Taro_004933 (A0A843TJJ1), Taro_023431 (A0A843V3S4)
  a 2'-deoxyribonucleoside 5'-diphosphate + [thioredoxin]-disulfide + H2O = a ribonucleoside 5'-diphosphate + [thioredoxin]-dithiol [RHEA:23252]
